parkeol biosynthesis

Organism: Miscanthus sinensis
Source: MsinensisCyc enzyme list, placed on PMN pathways by enzyme name (computationally predicted pathway/genome database)

Identifier: PWY-8027
Pathway class: Sterol Biosynthesis
Linked pathways: (3S)-2,3-epoxy-2,3-dihydrosqualene -> epoxysqualene biosynthesis
Expected taxonomic range: Holothuroidea; Viridiplantae; Planctomycetes
Expected taxonomic range: Viridiplantae; Planctomycetota
References: PMID 21526825, 17393211, 14660793

Summary (from the reference record of this pathway):
Oxidosqualene cyclases (OSCs) are among the most conserved sterol bosynthetic enzymes at the sequence level, and homologues have been detected in all species capable of sterol synthesis. There are two main types of sterols-producing OSCs based on the end product of the cyclization: EC 5.4.99.7, lanosterol synthase, which is found in animals, fungi, choanozoa, trypanosomatids, dinoflagellates, and some bacteria such as Methylococcus capsulatus; and EC 5.4.99.8, cycloartenol synthase, which is found in higher plants, red and green algae, amoebozoa, diatoms, euglenids, heterolobosea and some bacteria such as Stigmatella aurantiaca (see cycloartenol biosynthesis) [PMID 12519197, 24596261]. A rare third type is EC 5.4.99.47, parkeol synthase [PMID 21526825]. Parkeol is rare lanosterol isomer. It has been detected in several plant species such as the shea tree Vitellaria paradoxa and olives (Olea europaea) [PMID 17393211]. Parkeol has also been detected in sea cucumbers, and is produced by dome bacteria such as Gemmata obscuriglobus [PMID 14660793]. While parkeol has not been detected in rice, a recombinant rice enzyme expressed in yeast was found to catalyze the formation of parkeol with no side products [PMID 21526825].

Steps:
1. (3S)-2,3-epoxy-2,3-dihydrosqualene => parkeol (EC 5.4.99.47; RXN-12842)
   enzyme: parkeol synthase, encoded by Misin13G065700, Misin07G144500

Genes (2): Misin13G065700, Misin07G144500
